RNA processing > RNA modification
Olea europaea, MapMan bin assignment (PLAZA 5.0)

Identifier: 16.5
Parent bin: RNA processing
Child terms with annotated genes: RNA processing > RNA modification > adenosine deamination (7); RNA processing > RNA modification > histidine-tRNA maturation (2); RNA processing > RNA modification > tRNA-derived fragment biogenesis (5); RNA processing > RNA modification > N6-threonylcarbamoylation (10); RNA processing > RNA modification > pseudouridylation (16); RNA processing > RNA modification > dihydrouridylation (4); RNA processing > RNA modification > thiolation (10); RNA processing > RNA modification > tRNA methylation (28); RNA processing > RNA modification > mRNA methylation (23); RNA processing > RNA modification > acetylation (3)

RNA processing > RNA modification > adenosine deamination (7):
Oeu019017.1, Oeu064557.2, Oeu056356.1, Oeu005620.2, Oeu056358.1, Oeu009445.1, Oeu056357.1

RNA processing > RNA modification > histidine-tRNA maturation (2):
- Oeu035604.1
- Oeu027201.4

RNA processing > RNA modification > tRNA-derived fragment biogenesis (5):
Oeu003681.1, Oeu005742.1, Oeu022759.1, Oeu054869.1, Oeu064402.1

RNA processing > RNA modification > N6-threonylcarbamoylation (10):
- Oeu002864.1
- Oeu005097.1
- Oeu010588.1
- Oeu025576.2
- Oeu025750.1
- Oeu037053.1
- Oeu043515.2
- Oeu055503.2
- Oeu059598.1
- Oeu061601.1

RNA processing > RNA modification > pseudouridylation (16):
Oeu021025.1, Oeu053188.1, Oeu033855.1, Oeu064602.3, Oeu021477.1, Oeu013752.1, Oeu014023.1, Oeu054631.1, Oeu036951.3, Oeu023268.1, Oeu022711.1, Oeu020149.1, Oeu060673.3, Oeu041540.1, Oeu018153.1, Oeu061128.1

RNA processing > RNA modification > dihydrouridylation (4):
Oeu054743.1, Oeu014587.1, Oeu006567.1, Oeu055646.2

RNA processing > RNA modification > thiolation (10):
Oeu002796.1 Oeu008914.1 Oeu008916.1 Oeu010650.2 Oeu017944.1 Oeu032965.1 Oeu043724.2 Oeu046334.1 Oeu050256.1 Oeu057850.1

RNA processing > RNA modification > tRNA methylation (28):
Oeu020872.1 Oeu044753.1 Oeu018622.1 Oeu004424.1 Oeu000228.1 Oeu056039.1 Oeu002862.1 Oeu012929.1 Oeu002863.1 Oeu025962.1 Oeu054285.1 Oeu002575.1 Oeu056635.1 Oeu006771.1 Oeu052821.2 Oeu046302.1 Oeu040654.1 Oeu019380.3 Oeu060938.1 Oeu054699.1 Oeu020873.1 Oeu057051.1 Oeu017307.1 Oeu025741.1 Oeu034436.1
Oeu044752.1 Oeu021205.1 Oeu002490.2

RNA processing > RNA modification > mRNA methylation (23):
- Oeu001442.2
- Oeu035304.1
- Oeu035645.2
- Oeu039937.1
- Oeu062502.1
- Oeu044369.1
- Oeu064600.3
- Oeu023973.1
- Oeu063902.1
- Oeu060894.1
- Oeu030537.4
- Oeu011180.1
- Oeu036110.1
- Oeu014217.2
- Oeu060007.1
- Oeu046785.1
- Oeu036963.3
- Oeu000958.1
- Oeu010742.3
- Oeu038966.1
- Oeu012203.1
- Oeu041197.1
- Oeu014380.1

RNA processing > RNA modification > acetylation (3):
Oeu025891.1, Oeu054942.1, Oeu061298.1
